glycerol degradation I

Organism: Zea mays CML333
Source: MaizeGDB_E2P2_CML333 E2P2 pathway table (computationally predicted pathway/genome database)

Reactions in order:
1. glycerol [out] => glycerol [in] (TRANS-RXN-131; location: inner membrane (sensu Gram-negative Bacteria))
   no enzyme is linked to this step in the database
2. glycerol + ATP => H+ + sn-glycerol 3-phosphate + ADP (EC 2.7.1.30; GLYCEROL-KIN-RXN)
   enzyme: glycerol kinase, encoded by Zm00026ab068620, Zm00026ab178640, Zm00026ab339760
3. an electron-transfer quinone + sn-glycerol 3-phosphate [in] => an electron-transfer quinol + glycerone phosphate [in] (EC 1.1.5.3; RXN-15745; location: inner membrane (sensu Gram-negative Bacteria))
   enzyme: glycerol-3-phosphate dehydrogenase, encoded by Zm00026ab422290

Genes (4): Zm00026ab068620, Zm00026ab178640, Zm00026ab339760, Zm00026ab422290

Identifier: PWY-4261
Pathway class: Glycerol Degradation
Linked pathways: glycerone phosphate -> gluconeogenesis I -> Glycolysis
Evidence in the reference record: experimental

Summary (from the reference record of this pathway):
In higher plants, the primary seed storage reserve is triacylglycerol. During seed germination, triacylglycerol is broken down to fatty acids and glycerol. Fatty acids are converted to sucrose via glyoxylate cycle to support seedling growth. Radio tracer experiments have also demonstrated that glycerol can be converted to sucrose as well. The contribution of carbon stored as glycerol is relatively small, being estimated of 5% of the total carbon. Two possible routes of glycerol catabolism have been proposed. In the first pathway, glycerol is phosphorylated to glycerol-3-phosphate by glycerol kinase, and then converted to dihydroxyacetone phosphate by glycerol-3-phosphate dehydrogenase. In the second pathway, glycerol is coverted to dihydroxyacetone by NAD-dependent glycerol dehydrogenase, and then phosphorylated to dihydroxyacetone phosphate by dihydroxyacetone kinase. The assertion of the first pathway, not the second pathway, in plants is supported by the following evidence: glycerol kinase and glycerol-3-phosphate dehydrogenase activities are detected in germinating seeds, whereas NAD-dependent glycerol dehydrogenase activity is not; the highest expression of the glycerol kinase and the FAD-dependent glycerol-3-phosphate dehydrogenase genes are detected during seed germination; the glycerol kinase mutant, gli1, of Arabidopsis is disrupted in glycerol catabolism and accumulates glycerol. It is worth noting that, in addition to the mitochondrial FAD-dependent glycerol-3-phosphate dehydrogenase, plants also have cytosolic and plastidial NAD-dependent glycerol-3-phosphate dehydrogenase that can convert glycerol-3-phosphate to dihydroxyacetone phosphate. But the NAD-dependent glycerol-3-phosphate dehydrogenase is unlikely to be involved in glycerol degradation since the equilibrium constant favors the synthesis of glycerol-3-phosphate. The product of glycerol degradation, dihydroxyacetone phosphate, can be converted to sugars via gluconeogenesis.
